Gut microbiome atlas model msp_0503: Inositol phosphate metabolism
Organism: Coraliomargarita sp. CAG:312 (metagenomic species pangenome msp_0503)
4 reactions.
The model file names no subsystems; reactions are grouped by the subsystem or pathway that their identifiers have in BiGG, VMH, KEGG or MetaCyc, so a group may be only a fragment of its pathway.

1. myo-Inositol 1-phosphate phosphahydrolase (rxn00881), EC 3.1.3.25
   H2O + Inositol 1-phosphate -> Phosphate + H+ + L-Inositol  (cytosol)

2. myo-Inositol 4-phosphate phosphahydrolase (rxn00882), EC 3.1.3.25
   H2O + Inositol 4-phosphate -> Phosphate + H+ + L-Inositol  (cytosol)

3. 2,4,6/3,5-Pentahydroxycyclohexanone hydro-lyase (rxn02007), EC 4.2.1.44
   2-Inosose -> H2O + DKDI  (cytosol)

4. ATP:1-Phosphatidyl-1D-myo-inositol 4-phosphotransferase (rxn06365), EC 2.7.1.67
   ATP + 1-Phosphatidyl-myo-inositol -> ADP + Phosphatidylinositol 4-phosphate  (cytosol)